RNA biosynthesis > transcriptional regulation > C2C2 transcription factor superfamily > transcription factor (BBX-CO)
Physcomitrium patens, MapMan bin assignment (PLAZA 5.0)

Identifier: 15.5.1.2
Parent bin: RNA biosynthesis > transcriptional regulation > C2C2 transcription factor superfamily

Genes assigned to this bin (17):
LOC112272859, LOC112275266, LOC112279182, LOC112280450, LOC112281290, LOC112282518, LOC112283434, LOC112284672, LOC112284689, LOC112285848, LOC112288529, LOC112289736, LOC112290217, LOC112291910, LOC112294419, LOC112295302, LOC112295793
